EMBL GEMs Xanthomonas campestris pv campestris str ATCC 33913: Transport, Outer Membrane Porin
Organism: Xanthomonas campestris pv campestris str ATCC 33913
77 reactions and 7 genes.
The model file names no subsystems; reactions are grouped by the subsystem or pathway that their identifiers have in BiGG, VMH, KEGG or MetaCyc, so a group may be only a fragment of its pathway.

reaction | equation | compartment | EC | gene rule | PMID
3 hydroxyphenylacetic acid transport via diffusion extracellular to periplasm | 3 Hydroxyphenylacetic acid [extracellular space] ⇌ 3 Hydroxyphenylacetic acid [periplasm] | several | - | NP_638784.1 | -
Cisaconitat transport via diffusion extracellular to periplasm | Cis-Aconitate [extracellular space] ⇌ Cis-Aconitate [periplasm] | several | - | NP_638587.1 | -
Acetate transport via diffusion (extracellular to periplasm) | Acetate [extracellular space] ⇌ Acetate [periplasm] | several | - | NP_636809.1 or NP_638364.1 | -
Adenine transport via diffusion (extracellular to periplasm) | Adenine [extracellular space] ⇌ Adenine [periplasm] | several | - | - | -
Alpha-ketoglutarate transport via diffusion (extracellular to periplasm) | 2-Oxoglutarate [extracellular space] ⇌ 2-Oxoglutarate [periplasm] | several | - | - | -
D-alanyl-D-alanine (DalaDala) transport via diffusion (extracellular to periplasm) | D-Alanyl-D-alanine [extracellular space] ⇌ D-Alanyl-D-alanine [periplasm] | several | - | - | -
L-alanine transport via diffusion (extracellular to periplasm) | L-Alanine [extracellular space] ⇌ L-Alanine [periplasm] | several | - | - | -
Arsenite transport via diffusion (extracellular to periplasm) | Arsenite [extracellular space] ⇌ Arsenite [periplasm] | several | - | - | -
L-aspartate transport via diffusion (extracellular to periplasm) | L-Aspartate [extracellular space] ⇌ L-Aspartate [periplasm] | several | - | - | -
Beta-alanine transport via diffusion (extracellular to periplasm) | Beta-Alanine [extracellular space] ⇌ Beta-Alanine [periplasm] | several | - | - | -
Butanesulfonate transport via diffusion (extracellular to periplasm) | Butanesulfonate [extracellular space] ⇌ Butanesulfonate [periplasm] | several | - | NP_636809.1 or NP_638364.1 | -
Butyrate transport via diffusion (extracellular to periplasm) | Butyrate (n-C4:0) [extracellular space] ⇌ Butyrate (n-C4:0) [periplasm] | several | - | NP_636809.1 or NP_638364.1 | -
Calcium (Ca+2) transport via diffusion (extracellular to periplasm) | Calcium [extracellular space] ⇌ Calcium [periplasm] | several | 3.6.3.8 | NP_636809.1 or NP_638364.1 | -
Cadmium (Cd+2) transport via diffusion (extracellular to periplasm) | Cadmium [extracellular space] ⇌ Cadmium [periplasm] | several | - | NP_636809.1 or NP_638364.1 | -
Choline transport via diffusion (extracellular to periplasm) | Choline [extracellular space] ⇌ Choline [periplasm] | several | - | - | -
Citrate transport via diffusion (extracellular to periplasm) | Citrate [extracellular space] ⇌ Citrate [periplasm] | several | - | NP_638587.1 | -
Cellobiose transport transport via diffusion extracellular to periplasm | Cellobiose [extracellular space] ⇌ Cellobiose [periplasm] | several | - | NP_638784.1 | -
Cellobiose transport via permease | Cellobiose [periplasm] → Cellobiose [cytosol] | several | - | - | -
Chloride (Cl-1) transport via diffusion (extracellular to periplasm) | Chloride [extracellular space] ⇌ Chloride [periplasm] | several | - | NP_636809.1 or NP_638364.1 | -
CO2 transport via diffusion (extracellular to periplasm) | CO2 [extracellular space] ⇌ CO2 [periplasm] | several | - | NP_636809.1 or NP_638364.1 | -
Cobalt (Co+2) transport via diffusion (extracellular to periplasm) | Co2+ [extracellular space] ⇌ Co2+ [periplasm] | several | - | NP_636809.1 or NP_638364.1 | -
Copper (Cu+2) transport via diffusion (extracellular to periplasm) | Cu2+ [extracellular space] ⇌ Cu2+ [periplasm] | several | - | NP_636809.1 or NP_638364.1 | -
L-cysteine transport via diffusion (extracellular to periplasm) | L-Cysteine [extracellular space] ⇌ L-Cysteine [periplasm] | several | - | - | -
D-arabinose transport via diffusion (extracellular to periplasm) | D Arabinose [extracellular space] ⇌ D Arabinose [periplasm] | several | - | NP_638784.1 | -
Decanoate transport via diffusion (extracellular to periplasm) | Decanoate (n-C10:0) [extracellular space] ⇌ Decanoate (n-C10:0) [periplasm] | several | - | - | -
D-serine transport via diffusion (extracellular to periplasm) | D-Serine [extracellular space] ⇌ D-Serine [periplasm] | several | - | - | -
Ethanol transport via diffusion (extracellular to periplasm) | Ethanol [extracellular space] ⇌ Ethanol [periplasm] | several | - | NP_636809.1 or NP_638364.1 | -
Iron (II) transport via diffusion (extracellular to periplasm) | Fe2+ [extracellular space] ⇌ Fe2+ [periplasm] | several | - | NP_636809.1 or NP_638364.1 | -
Iron (III) transport via diffusion (extracellular to periplasm) | Fe3+ [extracellular space] ⇌ Fe3+ [periplasm] | several | - | NP_636809.1 or NP_638364.1 | -
Formate transport via diffusion (extracellular to periplasm) | Formate [extracellular space] ⇌ Formate [periplasm] | several | - | NP_636809.1 or NP_638364.1 | -
L-fucose transport via diffusion (extracellular to periplasm) | L-Fucose [extracellular space] ⇌ L-Fucose [periplasm] | several | - | - | -
Fumarate transport via diffusion (extracellular to periplasm) | Fumarate [extracellular space] ⇌ Fumarate [periplasm] | several | - | - | -
Glycero-3-phosphoethanolamine transport via diffusion (extracellular to periplasm) | Sn-Glycero-3-phosphoethanolamine [extracellular space] ⇌ Sn-Glycero-3-phosphoethanolamine [periplasm] | several | - | - | -
D-galactarte transport via diffusion (extracellular to periplasm) | D-Galactarate [extracellular space] ⇌ D-Galactarate [periplasm] | several | - | - | -
D-galactose transport via diffusion (extracellular to periplasm) | D-Galactose [extracellular space] ⇌ D-Galactose [periplasm] | several | - | - | -
D-galacturonate transport via diffusion (extracellular to periplasm) | D-Galacturonate [extracellular space] ⇌ D-Galacturonate [periplasm] | several | - | NP_636809.1 or NP_638364.1 | -
D-glucarate transport via diffusion (extracellular to periplasm) | D-Glucarate [extracellular space] ⇌ D-Glucarate [periplasm] | several | - | - | -
Glucose transport via diffusion (extracellular to periplasm) | D-Glucose [extracellular space] ⇌ D-Glucose [periplasm] | several | - | NP_637727.1 | -
D-glucuronat transport via diffusion (extracellular to periplasm) | D-Glucuronate [extracellular space] ⇌ D-Glucuronate [periplasm] | several | - | NP_636809.1 or NP_638364.1 | -
Glycine betaine transport via diffusion (extracellular to periplasm) | Glycine betaine [extracellular space] ⇌ Glycine betaine [periplasm] | several | - | - | -
D-glycerate transport via diffusion (extracellular to periplasm) | (R)-Glycerate [extracellular space] ⇌ (R)-Glycerate [periplasm] | several | - | - | -
Glycerol transport via diffusion (extracellular to periplasm) | Glycerol [extracellular space] ⇌ Glycerol [periplasm] | several | - | NP_636809.1 or NP_637727.1 or NP_638364.1 | -
Glycine transport via diffusion (extracellular to periplasm) | Glycine [extracellular space] ⇌ Glycine [periplasm] | several | - | - | -
H2O transport via diffusion (extracellular to periplasm) | H2O [extracellular space] ⇌ H2O [periplasm] | several | - | NP_636321.1 or NP_636809.1 or NP_638364.1 or NP_639058.2 (can also be spontaneous) | -
Hydrogen transport via diffusion (extracellular to periplasm) | H2 [extracellular space] ⇌ H2 [periplasm] | several | - | NP_636809.1 or NP_638364.1 | -
Proton transport via diffusion (extracellular to periplasm) | H+ [extracellular space] ⇌ H+ [periplasm] | several | - | NP_636809.1 or NP_638364.1 | -
Hypoxanthine transport via diffusion (extracellular to periplasm) | Hypoxanthine [extracellular space] ⇌ Hypoxanthine [periplasm] | several | - | NP_636809.1 or NP_638364.1 | -
Citrate transport via diffusion extracellular to periplasm | Isocitrate [extracellular space] ⇌ Isocitrate [periplasm] | several | - | NP_638587.1 | -
L-isoleucine transport via diffusion (extracellular to periplasm) | L-Isoleucine [extracellular space] ⇌ L-Isoleucine [periplasm] | several | - | NP_636809.1 or NP_638364.1 | -
Potassium transport via diffusion (extracellular to periplasm) | Potassium [extracellular space] ⇌ Potassium [periplasm] | several | - | NP_636809.1 or NP_638364.1 | -
L-leucine transport via diffusion (extracellular to periplasm) | L-Leucine [extracellular space] ⇌ L-Leucine [periplasm] | several | - | NP_636809.1 or NP_638364.1 | -
L-lysine transport via diffusion (extracellular to periplasm) | L-Lysine [extracellular space] ⇌ L-Lysine [periplasm] | several | - | NP_636809.1 or NP_638364.1 | -
Methanol transport via diffusion (extracellular to periplasm) | Methanol [extracellular space] ⇌ Methanol [periplasm] | several | - | NP_636809.1 or NP_638364.1 | -
Magnesium (Mg+2) transport via diffusion (extracellular to periplasm) | Magnesium [extracellular space] ⇌ Magnesium [periplasm] | several | - | NP_636809.1 or NP_638364.1 | -
S-methyl-L-methionine transport via diffusion (extracellular to periplasm) | S-Methyl-L-methionine [extracellular space] ⇌ S-Methyl-L-methionine [periplasm] | several | - | - | -
Manganese (Mn+2) transport via diffusion (extracellular to periplasm) | Mn2+ [extracellular space] ⇌ Mn2+ [periplasm] | several | - | NP_636809.1 or NP_638364.1 | -
Molybdate transport via diffusion (extracellular to periplasm) | Molybdate [extracellular space] ⇌ Molybdate [periplasm] | several | - | NP_636809.1 or NP_638364.1 | -
Sodium transport via diffusion (extracellular to periplasm) | Sodium [extracellular space] ⇌ Sodium [periplasm] | several | - | NP_636809.1 or NP_638364.1 | -
Ammonia transport via diffusion (extracellular to periplasm) | Ammonium [extracellular space] ⇌ Ammonium [periplasm] | several | - | NP_636809.1 or NP_638364.1 (can also be spontaneous) | -
Nickel transport via diffusion (extracellular to periplasm) | Nickel [extracellular space] ⇌ Nickel [periplasm] | several | - | NP_636809.1 or NP_638364.1 | -
Nitrite transport via diffusion (extracellular to periplasm) | Nitrite [extracellular space] ⇌ Nitrite [periplasm] | several | - | NP_636809.1 or NP_638364.1 | -
Nitrate transport via diffusion (extracellular to periplasm) | Nitrate [extracellular space] ⇌ Nitrate [periplasm] | several | - | NP_636809.1 or NP_638364.1 | -
Oxaloacetate transport via diffusion extracellular to periplasm | Oxaloacetate [extracellular space] ⇌ Oxaloacetate [periplasm] | several | 5.3.2.2 | - | -
Octanoate transport via diffusion (extracellular to periplasm) | Octanoate (n-C8:0) [extracellular space] ⇌ Octanoate (n-C8:0) [periplasm] | several | - | - | -
Orotate transport via diffusion (extracellular to periplasm) | Orotate [extracellular space] ⇌ Orotate [periplasm] | several | - | - | -
Phosphate transport via diffusion (extracellular to periplasm) | Phosphate [extracellular space] ⇌ Phosphate [periplasm] | several | - | NP_636809.1 or NP_638364.1 | -
Propionate transport via diffusion | Propionate (n-C3:0) [extracellular space] ⇌ Propionate (n-C3:0) [periplasm] | several | - | NP_636809.1 or NP_638364.1 | -
Pyruvate transport via diffusion (extracellular to periplasm) | Pyruvate [extracellular space] ⇌ Pyruvate [periplasm] | several | - | NP_636809.1 or NP_638364.1 | -
Raffinose transport transport via diffusion extracellular to periplasm | Raffinose [extracellular space] ⇌ Raffinose [periplasm] | several | - | NP_638784.1 | -
Sulfite transport via diffusion (extracellular to periplasm) | Sulfite [extracellular space] ⇌ Sulfite [periplasm] | several | - | NP_636809.1 or NP_638364.1 | -
Sulfate transport via diffusion (extracellular to periplasm) | Sulfate [extracellular space] ⇌ Sulfate [periplasm] | several | - | NP_636809.1 or NP_638364.1 | -
D-tartrate transport via diffusion (extracellular to periplasm) | D-tartrate [extracellular space] ⇌ D-tartrate [periplasm] | several | - | - | -
Taurine transport via diffusion (extracellular to periplasm) | Taurine [extracellular space] ⇌ Taurine [periplasm] | several | - | NP_636809.1 or NP_638364.1 | -
Trehalose transport via diffusion (extracellular to periplasm) | Trehalose [extracellular space] ⇌ Trehalose [periplasm] | several | - | - | -
Thiosulfate transport via diffusion (extracellular to periplasm) | Thiosulfate [extracellular space] ⇌ Thiosulfate [periplasm] | several | - | NP_636809.1 or NP_638364.1 | -
L-valine transport via diffusion (extracellular to periplasm) | L-Valine [extracellular space] ⇌ L-Valine [periplasm] | several | - | NP_636809.1 or NP_638364.1 | -
Zinc (Zn+2) transport via diffusion (extracellular to periplasm) | Zinc [extracellular space] ⇌ Zinc [periplasm] | several | - | NP_636809.1 or NP_638364.1 | -

Genes: NP_638784.1, NP_638587.1, NP_636809.1, NP_638364.1, NP_637727.1, NP_636321.1, NP_639058.2